NADH dehydrogenase in Tsuneonella mangrovi C9-11

Genome GCF_002269345.1 (Alphaproteobacteria); 15 of 15 orthologous groups present.

- NuoB, NADH:ubiquinone oxidoreductase 20 kD subunit (chain B) or related Fe-S oxidoreductase (COG0377; EC 7.1.1.2): CJO11_RS01410 (WP_095011108.1, 183 aa)
- NuoD, NADH:ubiquinone oxidoreductase 49 kD subunit (chain D) (COG0649; EC 7.1.1.2): CJO11_RS01400 (WP_095011106.1, 403 aa)
- NuoK, NADH:ubiquinone oxidoreductase subunit 11 or 4L (chain K) (COG0713; EC 7.1.1.2): CJO11_RS01355 (WP_095011098.1, 101 aa)
- NuoA, NADH:ubiquinone oxidoreductase subunit 3 (chain A) (COG0838; EC 7.1.1.2): CJO11_RS01415 (WP_095011109.1, 124 aa)
- NuoJ, NADH:ubiquinone oxidoreductase subunit 6 (chain J) (COG0839; EC 7.1.1.2): CJO11_RS01360 (WP_095011099.1, 206 aa)
- NuoC, NADH:ubiquinone oxidoreductase 27 kD subunit (chain C) (COG0852; EC 7.1.1.2): CJO11_RS01405 (WP_095011107.1, 215 aa)
- NuoH, NADH:ubiquinone oxidoreductase subunit 1 (chain H) (COG1005; EC 7.1.1.2): CJO11_RS01370 (WP_095013145.1, 354 aa)
- NuoN, NADH:ubiquinone oxidoreductase subunit 2 (chain N) (COG1007; EC 7.1.1.2): CJO11_RS01340 (WP_095011095.1, 485 aa)
- NuoM, NADH:ubiquinone oxidoreductase subunit 4 (chain M) (COG1008; EC 7.1.1.2): CJO11_RS01345 (WP_095011096.1, 519 aa)
- NuoL, Membrane H+-translocase/NADH:ubiquinone oxidoreductase subunit 5 (chain L)/Multisubunit Na+/H+ antiporter, MnhA subunit (COG1009; EC 7.1.1.2): CJO11_RS01350 (WP_095011097.1, 663 aa)
- NuoG, NADH dehydrogenase/NADH:ubiquinone oxidoreductase 75 kD subunit (chain G) (COG1034; EC 7.1.1.2): CJO11_RS01380 (WP_095011102.1, 662 aa)
- NuoI, Formate hydrogenlyase subunit 6/NADH:ubiquinone oxidoreductase 23 kD subunit (chain I) (COG1143; EC 7.1.1.2): CJO11_RS01365 (WP_095011100.1, 161 aa)
- NuoF, NADH:ubiquinone oxidoreductase, NADH-binding 51 kD subunit (chain F) (COG1894; EC 7.1.1.2): CJO11_RS01385 (WP_095011103.1, 427 aa)
- NuoE, NADH:ubiquinone oxidoreductase 24 kD subunit (chain E) (COG1905; EC 7.1.1.2): CJO11_RS01395 (WP_095011105.1, 222 aa)
- NDUFA12, NADH:ubiquinone oxidoreductase NDUFA12 subunit (Leigh syndrome) (COG3761): CJO11_RS06585 (WP_095011997.1, 132 aa)
